Lysine biosynthesis - Streptomyces laurentii
KEGG pathway slau00300
Organism: Streptomyces laurentii (Prokaryotes > Bacteria > Actinomycetota > Streptomyces)
Projected from a reference pathway through KEGG orthologs, so not all of it need apply to this organism.
Class: Metabolism > Amino acid metabolism

[Lysine biosynthesis, succinyl-DAP pathway, aspartate => lysine (module M00016, complete in this genome)]
(1) L-Aspartate => 4-Phospho-L-aspartate. ATP + L-Aspartate <=> ADP + 4-Phospho-L-aspartate (R00480, EC 2.7.2.4). Catalysed by aspartate kinase: SLA_3437.
(2) 4-Phospho-L-aspartate => L-Aspartate 4-semialdehyde. L-Aspartate 4-semialdehyde + Orthophosphate + NADP+ <=> 4-Phospho-L-aspartate + NADPH + H+ (R02291, EC 1.2.1.11). Catalysed by aspartate-semialdehyde dehydrogenase: SLA_2322.
(3) L-Aspartate 4-semialdehyde => (2S,4S)-4-Hydroxy-2,3,4,5-tetrahydrodipicolinate. L-Aspartate 4-semialdehyde + Pyruvate <=> (2S,4S)-4-Hydroxy-2,3,4,5-tetrahydrodipicolinate + H2O (R10147, EC 4.3.3.7). Catalysed by 4-hydroxy-tetrahydrodipicolinate synthase: SLA_0057, SLA_5610, SLA_5848.
(4) (2S,4S)-4-Hydroxy-2,3,4,5-tetrahydrodipicolinate => 2,3,4,5-Tetrahydrodipicolinate. 2,3,4,5-Tetrahydrodipicolinate + NAD+ + H2O <=> (2S,4S)-4-Hydroxy-2,3,4,5-tetrahydrodipicolinate + NADH + H+ (R04198, EC 1.17.1.8). Catalysed by 4-hydroxy-tetrahydrodipicolinate reductase: SLA_5605. Alternatively: 2,3,4,5-Tetrahydrodipicolinate + NADP+ + H2O <=> (2S,4S)-4-Hydroxy-2,3,4,5-tetrahydrodipicolinate + NADPH + H+ (R04199, EC 1.17.1.8). Catalysed by 4-hydroxy-tetrahydrodipicolinate reductase: SLA_5605.
(5) 2,3,4,5-Tetrahydrodipicolinate => N-Succinyl-2-L-amino-6-oxoheptanedioate. Succinyl-CoA + 2,3,4,5-Tetrahydrodipicolinate + H2O <=> CoA + N-Succinyl-2-L-amino-6-oxoheptanedioate (R04365, EC 2.3.1.117). Catalysed by 2,3,4,5-tetrahydropyridine-2,6-dicarboxylate N-succinyltransferase: SLA_1436.
(6) N-Succinyl-2-L-amino-6-oxoheptanedioate <=> N-Succinyl-LL-2,6-diaminoheptanedioate. N-Succinyl-LL-2,6-diaminoheptanedioate + 2-Oxoglutarate <=> N-Succinyl-2-L-amino-6-oxoheptanedioate + L-Glutamate (R04475, EC 2.6.1.17). Catalysed by acetylornithine/N-succinyldiaminopimelate aminotransferase: SLA_1087; N-succinyldiaminopimelate aminotransferase: SLA_3484.
(7) N-Succinyl-LL-2,6-diaminoheptanedioate => LL-2,6-Diaminoheptanedioate. N-Succinyl-LL-2,6-diaminoheptanedioate + H2O <=> Succinate + LL-2,6-Diaminoheptanedioate (R02734, EC 3.5.1.18). Catalysed by succinyl-diaminopimelate desuccinylase: SLA_4964.
(8) LL-2,6-Diaminoheptanedioate <=> meso-2,6-Diaminoheptanedioate (R02735, EC 5.1.1.7). Catalysed by diaminopimelate epimerase: SLA_5657.
(9) meso-2,6-Diaminoheptanedioate => L-Lysine. meso-2,6-Diaminoheptanedioate <=> L-Lysine + CO2 (R00451, EC 4.1.1.20). Catalysed by diaminopimelate decarboxylase: SLA_2802, SLA_5194, SLA_6090.

[Lysine biosynthesis, mediated by LysW, 2-aminoadipate => lysine (module M00031, partly present)]
(1) L-2-Aminoadipate => LysW-gamma-L-alpha-aminoadipate. L-2-Aminoadipate + alpha-Aminoadipate carrier protein LysW + ATP <=> LysW-gamma-L-alpha-aminoadipate + ADP + Orthophosphate (R09775, EC 6.3.2.43). Catalysed by [lysine-biosynthesis-protein LysW]---L-2-aminoadipate ligase: SLA_3045.
(2) LysW-gamma-L-alpha-aminoadipate => LysW-gamma-L-alpha-aminoadipyl 6-phosphate. LysW-gamma-L-alpha-aminoadipate + ATP <=> LysW-gamma-L-alpha-aminoadipyl 6-phosphate + ADP (R09776, EC 2.7.2.17). Catalysed by [amino group carrier protein]-L-2-aminoadipate/L-glutamate 6-kinase: SLA_3043.
(3) LysW-gamma-L-alpha-aminoadipyl 6-phosphate => LysW-gamma-L-alpha-aminoadipate 6-semialdehyde. LysW-gamma-L-alpha-aminoadipyl 6-phosphate + NADPH + H+ <=> LysW-gamma-L-alpha-aminoadipate 6-semialdehyde + NADP+ + Orthophosphate (R09777, EC 1.2.1.103). Catalysed by [amino group carrier protein]-6-phospho-L-2-aminoadipate/5-phospho-L-glutamate reductase: SLA_3044.
(4) LysW-gamma-L-alpha-aminoadipate 6-semialdehyde => LysW-gamma-L-lysine. Reaction R09778. No gene is listed for this step.
(5) LysW-gamma-L-lysine => L-Lysine. Reaction R09779. No gene is listed for this step.

[Further reactions]
  2-Oxoadipate <=> L-2-Aminoadipate. L-2-Aminoadipate + 2-Oxoglutarate <=> 2-Oxoadipate + L-Glutamate (R01939, EC 2.6.1.39). Catalysed by 2-aminoadipate transaminase: SLA_2446.
  meso-2,6-Diaminoheptanedioate => UDP-N-acetylmuramoyl-L-alanyl-gamma-D-glutamyl-meso-2,6-diaminopimelate. ATP + UDP-N-acetylmuramoyl-L-alanyl-D-glutamate + meso-2,6-Diaminoheptanedioate <=> ADP + Orthophosphate + UDP-N-acetylmuramoyl-L-alanyl-gamma-D-glutamyl-meso-2,6-diaminopimelate (R02788, EC 6.3.2.13). Catalysed by UDP-N-acetylmuramoyl-L-alanyl-D-glutamate--2,6-diaminopimelate ligase: SLA_1679.
  UDP-N-acetylmuramoyl-L-alanyl-gamma-D-glutamyl-meso-2,6-diaminopimelate => UDP-N-acetylmuramoyl-L-alanyl-D-glutamyl-6-carboxy-L-lysyl-D-alanyl-D-alanine. ATP + UDP-N-acetylmuramoyl-L-alanyl-gamma-D-glutamyl-meso-2,6-diaminopimelate + D-Alanyl-D-alanine <=> ADP + Orthophosphate + UDP-N-acetylmuramoyl-L-alanyl-D-glutamyl-6-carboxy-L-lysyl-D-alanyl-D-alanine (R04617, EC 6.3.2.10). Catalysed by UDP-N-acetylmuramoyl-tripeptide--D-alanyl-D-alanine ligase: SLA_1678.
  L-Homoserine <=> L-Aspartate 4-semialdehyde. L-Homoserine + NAD+ <=> L-Aspartate 4-semialdehyde + NADH + H+ (R01773, EC 1.1.1.3). Catalysed by homoserine dehydrogenase: SLA_5195.
  L-Homoserine <=> L-Aspartate 4-semialdehyde. L-Homoserine + NADP+ <=> L-Aspartate 4-semialdehyde + NADPH + H+ (R01775, EC 1.1.1.3). Catalysed by homoserine dehydrogenase: SLA_5195.

[Modules complete in this genome]
  Lysine biosynthesis, succinyl-DAP pathway, aspartate => lysine (M00016)
